Pathway: Cholinergic synapse - Budorcas taxicolor (takin)
KEGG pathway btax04725
Organism: Budorcas taxicolor (takin) (Eukaryotes > Animals > Mammals > Artiodactyla)
Projected from a reference pathway through KEGG orthologs, so not all of it need apply to this organism.
Class: Organismal Systems > Nervous system

Acetylcholine (ACh) is a neurotransmitter widely distributed in the central (and also peripheral, autonomic and enteric) nervous system (CNS). In the CNS, ACh facilitates many functions, such as learning, memory, attention and motor control. When released in the synaptic cleft, ACh binds to two distinct types of receptors: Ionotropic nicotinic acetylcholine receptors (nAChR) and metabotropic muscarinic acetylcholine receptors (mAChRs). The activation of nAChR by ACh leads to the rapid influx of Na+ and Ca2+ and subsequent cellular depolarization. Activation of mAChRs is relatively slow (milliseconds to seconds) and, depending on the subtypes present (M1-M5), they directly alter cellular homeostasis of phospholipase C, inositol trisphosphate, cAMP, and free calcium. In the cleft, ACh may also be hydrolyzed by acetylcholinesterase (AChE) into choline and acetate. The choline derived from ACh hydrolysis is recovered by a presynaptic high-affinity choline transporter (CHT).

Interactions and regulation (reference wiring, genes placed by orthology)
- Key: -> activation, -| inhibition, => induced expression, =| repressed expression, --- binding, -+- dissociation, ..> indirect effect, -/- lost interaction, ... state change.
- Calcium cation -> PRKCA/PRKCB/PRKCG
- Acetylcholine -> CHRM2; CHRM4; 128066803 [CHRNA7]; CHRM1/CHRM3/CHRM5; CHRM5; CHRM3; CHRM1; CHRNA4 group (CHRNA4, CHRNB2, CHRNA3, CHRNB4, CHRNA6, 128066803 [CHRNA7])
- CHRM2 -> GNAI3 group (GNAI3, GNAI2, GNAI1, GNAO1, GNB1, GNB2, GNB3, GNB4, GNB5, GNG3, GNG4, 128046927 [GNGT1])
- GNAI3 group -| CACNA1A/CACNA1B
- CHRM4 -> GNAI3 group
- CHRM1 -> GNAQ/GNA11
- GNAQ/GNA11 -> PLCB1 group (PLCB1, PLCB4, PLCB2, PLCB3)
- PLCB1 group -> D-myo-Inositol 1,4,5-trisphosphate; Diacylglycerol
- Diacylglycerol -> PRKCA/PRKCB/PRKCG
- D-myo-Inositol 1,4,5-trisphosphate -> ITPR1/ITPR2/ITPR3
- CHRM3 -> GNAQ/GNA11
- CHRM5 -> GNAQ/GNA11
- GNAI3 group -> KCNJ3/KCNJ6; PIK3CG/PIK3R5/PIK3R6
- GNAI3 group -| ADCY1 group (ADCY1, ADCY2, ADCY3, ADCY4, ADCY5, ADCY6, ADCY7, ADCY8, ADCY9)
- PIK3CG/PIK3R5/PIK3R6 -> HRAS/KRAS/NRAS (indirect effect)
- HRAS/KRAS/NRAS -> MAP2K1 (indirect effect)
- MAP2K1 -> MAPK3/MAPK1 (phosphorylation)
- MAPK3/MAPK1 -> FOS
- ADCY1 group -> 3',5'-Cyclic AMP
- 3',5'-Cyclic AMP -> PRKACA/PRKACB
- PRKACA/PRKACB -> Sodium cation/Calcium cation
- PRKACA/PRKACB -> ADCY1 group
- PRKACA/PRKACB -> MAPK3/MAPK1 (indirect effect)
- Sodium cation/Calcium cation -> CAMK2A group (CAMK2A, CAMK2B, CAMK2G, CAMK2D, CAMK4); FYN
- FYN -> PIK3CB group (PIK3CB, PIK3CD, PIK3CA, PIK3R2, PIK3R3, PIK3R1)
- PIK3CB group -> AKT2/AKT1/AKT3 (phosphorylation)
- AKT2/AKT1/AKT3 -> BCL2
- CAMK2A group -> MAPK3/MAPK1 (indirect effect)
- MAPK3/MAPK1 -> CREB1 group (CREB1, ATF4, CREB3L4, CREB3L3, CREB3, CREB3L2, CREB3L1, CREB5, 128071103 [CREB1], 128048350 [ATF4]) (indirect effect)
- CHRNA4 group -> JAK2
- JAK2 -> PIK3CB group

Genes
- CHAT (128048768): choline O-acetyltransferase [K00623; EC 2.3.1.6]
- ACHE (128043286): acetylcholinesterase [K01049; EC 3.1.1.7]
- SLC18A3 (128048823): vesicular acetylcholine transporter [K14636]
- CHRM1 (128068993): muscarinic acetylcholine receptor M1 [K04129]
- CHRM3 (128048297): muscarinic acetylcholine receptor M3 [K04131]
- CHRM5 (128054467): muscarinic acetylcholine receptor M5 [K04133]
- GNAQ (128052307): guanine nucleotide-binding protein G(q) subunit alpha [K04634]
- GNA11 (128050674): guanine nucleotide-binding protein subunit alpha-11 [K04635]
- PLCB1 (128058011): 1-phosphatidylinositol 4,5-bisphosphate phosphodiesterase beta-1 [K05858; EC 3.1.4.11]
- PLCB4 (128058303): 1-phosphatidylinositol 4,5-bisphosphate phosphodiesterase beta-4 [K05858; EC 3.1.4.11]
- PLCB2 (128054050): 1-phosphatidylinositol 4,5-bisphosphate phosphodiesterase beta-2 [K05858; EC 3.1.4.11]
- PLCB3 (128068545): 1-phosphatidylinositol 4,5-bisphosphate phosphodiesterase beta-3 [K05858; EC 3.1.4.11]
- ITPR1 (128046429): inositol 1,4,5-trisphosphate receptor type 1 [K04958]
- ITPR2 (128048527): inositol 1,4,5-trisphosphate receptor type 2 [K04959]
- ITPR3 (128056281): inositol 1,4,5-trisphosphate receptor type 3 [K04960]
- PRKCA (128065393): protein kinase C alpha type isoform X1 [K02677; EC 2.7.11.13]
- PRKCB (128066420): protein kinase C beta type [K19662; EC 2.7.11.13]
- PRKCG (128063096): protein kinase C gamma type [K19663; EC 2.7.11.13]
- KCNQ1 (128068898): potassium voltage-gated channel subfamily KQT member 1 [K04926]
- KCNQ2 (128058297): potassium voltage-gated channel subfamily KQT member 2 [K04927]
- KCNQ3 (128059354): potassium voltage-gated channel subfamily KQT member 3 [K04928]
- KCNQ4 (128044689): potassium voltage-gated channel subfamily KQT member 4 [K04929]
- KCNQ5 (128059070): potassium voltage-gated channel subfamily KQT member 5 isoform X1 [K04930]
- KCNJ2 (128064920): inward rectifier potassium channel 2 [K04996]
- KCNJ12 (128064453): ATP-sensitive inward rectifier potassium channel 12 [K05005]
- KCNJ4 (128048418): inward rectifier potassium channel 4 [K04998]
- KCNJ14 (128063683): ATP-sensitive inward rectifier potassium channel 14 [K05007]
- CHRM2 (128046777): muscarinic acetylcholine receptor M2 [K04130]
- CHRM4 (128060443): muscarinic acetylcholine receptor M4 [K04132]
- GNAI3 (128044413): guanine nucleotide-binding protein G(i) subunit alpha-3 [K04630]
- GNAI2 (128057155): guanine nucleotide-binding protein G(i) subunit alpha-2 [K04630]
- GNAI1 (128046449): guanine nucleotide-binding protein G(i) subunit alpha-1 [K04630]
- GNAO1 (128062941): guanine nucleotide-binding protein G(o) subunit alpha [K04534]
- GNB1 (128061341): guanine nucleotide-binding protein G(I)/G(S)/G(T) subunit beta-1 [K04536]
- GNB2 (128068195): guanine nucleotide-binding protein G(I)/G(S)/G(T) subunit beta-2 [K04537]
- GNB3 (128047979): guanine nucleotide-binding protein G(I)/G(S)/G(T) subunit beta-3 [K07825]
- GNB4 (128050433): guanine nucleotide-binding protein subunit beta-4 [K04538]
- GNB5 (128054091): guanine nucleotide-binding protein subunit beta-5 [K04539]
- GNG3 (128068668): guanine nucleotide-binding protein G(I)/G(S)/G(O) subunit gamma-3 [K04540]
- GNG4 (128048580): guanine nucleotide-binding protein G(I)/G(S)/G(O) subunit gamma-4 [K04541]
- 128046927: guanine nucleotide-binding protein G(T) subunit gamma-T1 [K04548]
- KCNJ3 (128043525): G protein-activated inward rectifier potassium channel 1 [K04997]
- KCNJ6 (128053340): G protein-activated inward rectifier potassium channel 2 [K05000]
- PIK3CG (128046735): phosphatidylinositol 4,5-bisphosphate 3-kinase catalytic subunit gamma isoform [K21289; EC 2.7.1.153]
- PIK3R5 (128065234): phosphoinositide 3-kinase regulatory subunit 5 [K21290]
- PIK3R6 (128065366): phosphoinositide 3-kinase regulatory subunit 6 [K21290]
- HRAS (128068689): GTPase HRas isoform X1 [K02833]
- KRAS (128047937): GTPase KRas [K07827]
- NRAS (128044537): GTPase NRas [K07828]
- MAP2K1 (128054045): dual specificity mitogen-activated protein kinase kinase 1 [K04368; EC 2.7.12.2]
- MAPK3 (128043958): mitogen-activated protein kinase 3 [K04371; EC 2.7.11.24]
- MAPK1 (128062160): mitogen-activated protein kinase 1 [K04371; EC 2.7.11.24]
- FOS (128053951): protein c-Fos [K04379]
- 128066803: nicotinic acetylcholine receptor alpha-7 [K04809]
- CHRNA4 (128058417): neuronal acetylcholine receptor subunit alpha-4 [K04806]
- CHRNB2 (128045020): neuronal acetylcholine receptor subunit beta-2 [K04813]
- CHRNA3 (128066450): neuronal acetylcholine receptor subunit alpha-3 [K04805]
- CHRNB4 (128066780): neuronal acetylcholine receptor subunit beta-4 [K04815]
- CHRNA6 (128068302): neuronal acetylcholine receptor subunit alpha-6 [K04808]
- ADCY1 (128046764): adenylate cyclase type 1 [K08041; EC 4.6.1.1]
- ADCY2 (128066123): adenylate cyclase type 2 [K08042; EC 4.6.1.1]
- ADCY3 (128056879): adenylate cyclase type 3 [K08043; EC 4.6.1.1]
- ADCY4 (128053854): adenylate cyclase type 4 isoform X1 [K08044; EC 4.6.1.1]
- ADCY5 (128067499): adenylate cyclase type 5 [K08045; EC 4.6.1.1]
- ADCY6 (128047362): adenylate cyclase type 6 isoform X1 [K08046; EC 4.6.1.1]
- ADCY7 (128063240): adenylate cyclase type 7 [K08047; EC 4.6.1.1]
- ADCY8 (128059256): adenylate cyclase type 8 [K08048; EC 4.6.1.1]
- ADCY9 (128043555): adenylate cyclase type 9 [K08049; EC 4.6.1.1]
- PRKACA (128050339): cAMP-dependent protein kinase catalytic subunit alpha [K04345; EC 2.7.11.11]
- PRKACB (128044465): cAMP-dependent protein kinase catalytic subunit beta [K04345; EC 2.7.11.11]
- 128071103: cyclic AMP-responsive element-binding protein 1 [K05870]
- CREB1 (128061475): cyclic AMP-responsive element-binding protein 1 isoform X1 [K05870]
- ATF4 (128047885): cyclic AMP-dependent transcription factor ATF-4 [K04374]
- 128048350: cyclic AMP-dependent transcription factor ATF-4 [K04374]
- CREB3L4 (128044759): cyclic AMP-responsive element-binding protein 3-like protein 4 [K09048]
- CREB3L3 (128051508): cyclic AMP-responsive element-binding protein 3-like protein 3 [K09048]
- CREB3 (128052214): cyclic AMP-responsive element-binding protein 3 isoform X1 [K09048]
- CREB3L2 (128046532): cyclic AMP-responsive element-binding protein 3-like protein 2 [K09048]
- CREB3L1 (128060385): cyclic AMP-responsive element-binding protein 3-like protein 1 [K09048]
- CREB5 (128046584): cyclic AMP-responsive element-binding protein 5 isoform X1 [K09047]
- CAMK2A (128050399): calcium/calmodulin-dependent protein kinase type II subunit alpha [K04515; EC 2.7.11.17]
- CAMK2B (128047085): calcium/calmodulin-dependent protein kinase type II subunit beta isoform X1 [K04515; EC 2.7.11.17]
- CAMK2G (128047602): calcium/calmodulin-dependent protein kinase type II subunit gamma isoform X1 [K04515; EC 2.7.11.17]
- CAMK2D (128049625): calcium/calmodulin-dependent protein kinase type II subunit delta isoform X1 [K04515; EC 2.7.11.17]
- CAMK4 (128051498): calcium/calmodulin-dependent protein kinase type IV [K05869; EC 2.7.11.17]
- JAK2 (128052316): tyrosine-protein kinase JAK2 [K04447; EC 2.7.10.2]
- FYN (128053552): tyrosine-protein kinase Fyn isoform X1 [K05703; EC 2.7.10.2]
- PIK3CB (128045803): phosphatidylinositol 4,5-bisphosphate 3-kinase catalytic subunit beta isoform [K00922; EC 2.7.1.153]
- PIK3CD (128061813): phosphatidylinositol 4,5-bisphosphate 3-kinase catalytic subunit delta isoform isoform X1 [K00922; EC 2.7.1.153]
- PIK3CA (128068699): phosphatidylinositol 4,5-bisphosphate 3-kinase catalytic subunit alpha isoform [K00922; EC 2.7.1.153]
- PIK3R2 (128050540): phosphatidylinositol 3-kinase regulatory subunit beta [K02649]
- PIK3R3 (128044474): phosphatidylinositol 3-kinase regulatory subunit gamma [K02649]
- PIK3R1 (128066235): phosphatidylinositol 3-kinase regulatory subunit alpha [K02649]
- AKT2 (128063870): RAC-beta serine/threonine-protein kinase [K04456; EC 2.7.11.1]
- AKT1 (128067048): RAC-alpha serine/threonine-protein kinase [K04456; EC 2.7.11.1]
- AKT3 (128061491): RAC-gamma serine/threonine-protein kinase [K04456; EC 2.7.11.1]
- BCL2 (128067358): apoptosis regulator Bcl-2 isoform X1 [K02161]
- CACNA1A (128050795): voltage-dependent P/Q-type calcium channel subunit alpha-1A [K04344]
- CACNA1B (128055241): voltage-dependent N-type calcium channel subunit alpha-1B [K04849]
- CACNA1C (128048945): voltage-dependent L-type calcium channel subunit alpha-1C [K04850]
- CACNA1D (128052044): voltage-dependent L-type calcium channel subunit alpha-1D [K04851]
- CACNA1F (128070004): voltage-dependent L-type calcium channel subunit alpha-1F [K04853]
- CACNA1S (128061188): voltage-dependent L-type calcium channel subunit alpha-1S isoform X1 [K04857]
- SLC5A7 (128056242): high affinity choline transporter 1 [K14387]

Compounds on the reference map, across all species
CoA; Acetyl-CoA; Acetate; Calcium cation; Choline; Diacylglycerol; Potassium cation; 3',5'-Cyclic AMP; D-myo-Inositol 1,4,5-trisphosphate; Sodium cation; Acetylcholine; 1-Phosphatidyl-D-myo-inositol 4,5-bisphosphate

Related pathways
- Glycerophospholipid metabolism; MAPK signaling pathway; Calcium signaling pathway; Synaptic vesicle cycle; Fat digestion and absorption
